A KEGG organism pathway
Organism: Rubrobacter tropicus (Prokaryotes > Bacteria > Actinomycetota > Rubrobacter)
Projected from a reference pathway through KEGG orthologs, so not all of it need apply to this organism.

Reactions:
* UDP-N-acetyl-alpha-D-glucosamine => UDP-N-acetyl-3-(1-carboxyvinyl)-D-glucosamine. Phosphoenolpyruvate + UDP-N-acetyl-alpha-D-glucosamine <=> UDP-N-acetyl-3-(1-carboxyvinyl)-D-glucosamine + Orthophosphate (R00660, EC 2.5.1.7). Catalysed by UDP-N-acetylglucosamine 1-carboxyvinyltransferase: murA (GBA63_11550).
* UDP-N-acetyl-3-(1-carboxyvinyl)-D-glucosamine => UDP-N-acetylmuramate. UDP-N-acetylmuramate + NAD+ <=> UDP-N-acetyl-3-(1-carboxyvinyl)-D-glucosamine + NADH + H+ (R03191, EC 1.3.1.98). Catalysed by UDP-N-acetylmuramate dehydrogenase: murB (GBA63_02315).
* UDP-N-acetylmuramate => UDP-N-acetylmuramoyl-L-alanine. ATP + UDP-N-acetylmuramate + L-Alanine <=> ADP + Orthophosphate + UDP-N-acetylmuramoyl-L-alanine (R03193, EC 6.3.2.8). Catalysed by UDP-N-acetylmuramate--alanine ligase: GBA63_10750.
* UDP-N-acetylmuramoyl-L-alanine => UDP-N-acetylmuramoyl-L-alanyl-D-glutamate. ATP + UDP-N-acetylmuramoyl-L-alanine + D-Glutamate <=> ADP + Orthophosphate + UDP-N-acetylmuramoyl-L-alanyl-D-glutamate (R02783, EC 6.3.2.9). Catalysed by UDP-N-acetylmuramoylalanine--D-glutamate ligase: murD (GBA63_10765).
* MurAc(oyl-L-Ala-D-gamma-Glu-L-Lys-D-Ala-D-Ala)-diphospho-undecaprenol => Undecaprenyl-diphospho-N-acetylmuramoyl-(N-acetylglucosamine)-L-alanyl-gamma-D-glutamyl-L-lysyl-D-alanyl-D-alanine. MurAc(oyl-L-Ala-D-gamma-Glu-L-Lys-D-Ala-D-Ala)-diphospho-undecaprenol + UDP-N-acetyl-alpha-D-glucosamine <=> Undecaprenyl-diphospho-N-acetylmuramoyl-(N-acetylglucosamine)-L-alanyl-gamma-D-glutamyl-L-lysyl-D-alanyl-D-alanine + UDP (R05662, EC 2.4.1.227). Catalysed by UDP-N-acetylglucosamine--N-acetylmuramyl-(pentapeptide) pyrophosphoryl-undecaprenol N-acetylglucosamine transferase: GBA63_10755.
* Undecaprenyl-diphospho-N-acetylmuramoyl-(N-acetylglucosamine)-L-alanyl-gamma-D-glutamyl-L-lysyl-D-alanyl-D-alanine => Undecaprenyl-diphospho-N-acetylmuramoyl-(N-acetylglucosamine)-L-alanyl-D-isoglutaminyl-L-lysyl-D-alanyl-D-alanine. ATP + Undecaprenyl-diphospho-N-acetylmuramoyl-(N-acetylglucosamine)-L-alanyl-gamma-D-glutamyl-L-lysyl-D-alanyl-D-alanine + Ammonia <=> ADP + Orthophosphate + Undecaprenyl-diphospho-N-acetylmuramoyl-(N-acetylglucosamine)-L-alanyl-D-isoglutaminyl-L-lysyl-D-alanyl-D-alanine (R05030, EC 6.3.5.13). Catalysed by lipid II isoglutaminyl synthase (glutamine-hydrolysing): GBA63_17130; lipid II isoglutaminyl synthase (glutamine-hydrolysing): GBA63_17135.
* UDP-N-acetylmuramoyl-L-alanyl-D-glutamate => UDP-N-acetylmuramoyl-L-alanyl-gamma-D-glutamyl-meso-2,6-diaminopimelate. ATP + UDP-N-acetylmuramoyl-L-alanyl-D-glutamate + meso-2,6-Diaminoheptanedioate <=> ADP + Orthophosphate + UDP-N-acetylmuramoyl-L-alanyl-gamma-D-glutamyl-meso-2,6-diaminopimelate (R02788, EC 6.3.2.13). Catalysed by UDP-N-acetylmuramoyl-L-alanyl-D-glutamate--2,6-diaminopimelate ligase: GBA63_05280.
* Undecaprenyl-diphospho-N-acetylmuramoyl-L-alanyl-D-glutamyl-meso-2,6-diaminopimeloyl-D-alanyl-D-alanine => Undecaprenyl-diphospho-N-acetylmuramoyl-(N-acetylglucosamine)-L-alanyl-D-glutamyl-meso-2,6-diaminopimeloyl-D-alanyl-D-alanine. Undecaprenyl-diphospho-N-acetylmuramoyl-L-alanyl-D-glutamyl-meso-2,6-diaminopimeloyl-D-alanyl-D-alanine + UDP-N-acetyl-alpha-D-glucosamine <=> Undecaprenyl-diphospho-N-acetylmuramoyl-(N-acetylglucosamine)-L-alanyl-D-glutamyl-meso-2,6-diaminopimeloyl-D-alanyl-D-alanine + UDP (R05032, EC 2.4.1.227). Catalysed by UDP-N-acetylglucosamine--N-acetylmuramyl-(pentapeptide) pyrophosphoryl-undecaprenol N-acetylglucosamine transferase: GBA63_10755.
* UDP-N-acetyl-3-(1-carboxyvinyl)-D-glucosamine => UDP-N-acetylmuramate. UDP-N-acetylmuramate + NADP+ <=> UDP-N-acetyl-3-(1-carboxyvinyl)-D-glucosamine + NADPH + H+ (R03192, EC 1.3.1.98). Catalysed by UDP-N-acetylmuramate dehydrogenase: murB.
* D-Alanine <=> D-Alanyl-D-alanine. ATP + 2 D-Alanine <=> ADP + Orthophosphate + D-Alanyl-D-alanine (R01150, EC 6.3.2.4). Catalysed by D-alanine-D-alanine ligase: GBA63_05120, GBA63_16665.
* trans,trans-Farnesyl diphosphate => di-trans,poly-cis-Undecaprenyl diphosphate. trans,trans-Farnesyl diphosphate + 8 Isopentenyl diphosphate <=> di-trans,poly-cis-Undecaprenyl diphosphate + 8 Diphosphate (R06447, EC 2.5.1.31). Catalysed by undecaprenyl diphosphate synthase: uppS (GBA63_10210).
* di-trans,poly-cis-Undecaprenyl diphosphate => di-trans,poly-cis-Undecaprenyl phosphate. di-trans,poly-cis-Undecaprenyl diphosphate + H2O <=> di-trans,poly-cis-Undecaprenyl phosphate + Orthophosphate (R05627, EC 3.6.1.27). Catalysed by undecaprenyl-diphosphatase: uppP (GBA63_09030), uppP (GBA63_21890).

Other genes on the map:
* GBA63_05265: PBP1A family penicillin-binding protein [K05366; EC 2.4.99.28, 3.4.16.4]
* GBA63_09615: hypothetical protein [K05366; EC 2.4.99.28, 3.4.16.4]
* GBA63_00145: FtsW/RodA/SpoVE family cell cycle protein [K03588; EC 2.4.99.28]
* GBA63_10760: stage V sporulation protein E [K03588; EC 2.4.99.28]
* GBA63_10995: hypothetical protein [K03588; EC 2.4.99.28]
* GBA63_10990: hypothetical protein [K05837; EC 2.4.99.28]
* mrdA (GBA63_08585): penicillin-binding protein 2 [K05515; EC 3.4.16.4]
* GBA63_10785: hypothetical protein [K03587; EC 3.4.16.4]
* GBA63_00140: hypothetical protein [K05364]
* GBA63_05320: hypothetical protein [K07258; EC 3.4.16.4]
* GBA63_21055: hypothetical protein [K07258; EC 3.4.16.4]
* GBA63_16775: D-alanyl-D-alanine carboxypeptidase family protein [K07260; EC 3.4.17.14]

Name of this pathway: Peptidoglycan biosynthesis - Rubrobacter tropicus
KEGG pathway rub00550
Class: Metabolism > Glycan biosynthesis and metabolism
